MapMan bin: Protein biosynthesis > organelle machinery > translation elongation
Species: Marchantia polymorpha
Database: MapMan bin assignment (MapMan store resource 538)
Identifier: 17.6.4
Parent bin: Protein biosynthesis > organelle machinery
Child terms with annotated genes: Protein biosynthesis > organelle machinery > translation elongation > elongation factor (EF-Tu) (2); Protein biosynthesis > organelle machinery > translation elongation > elongation factor (EF-Ts) (2); Protein biosynthesis > organelle machinery > translation elongation > elongation factor (EF-G) (2); Protein biosynthesis > organelle machinery > translation elongation > elongation factor (EF-P) (2)

Protein biosynthesis > organelle machinery > translation elongation > elongation factor (EF-Tu) (2):
mapoly0005s0220, mapoly0153s0015

Protein biosynthesis > organelle machinery > translation elongation > elongation factor (EF-Ts) (2):
- mapoly0072s0022
- mapoly0191s0001

Protein biosynthesis > organelle machinery > translation elongation > elongation factor (EF-G) (2):
mapoly0029s0132, mapoly0057s0005

Protein biosynthesis > organelle machinery > translation elongation > elongation factor (EF-P) (2):
mapoly0080s0087, mapoly0009s0101
